Phosphatidylglycerol biosynthesis in Peltaster fructicola

Class: Phospholipid metabolism. Proteins placed by automatic annotation (unreviewed entries).

Sub-pathway: phosphatidylglycerol from CDP-diacylglycerol
Step 1 of 2: CDP-diacylglycerol--glycerol-3-phosphate 1-phosphatidyltransferase (EC 2.7.8.5). Genes: AMS68_004095 (A0A6H0XVE5)
  a CDP-1,2-diacyl-sn-glycerol + sn-glycerol 3-phosphate = a 1,2-diacyl-sn-glycero-3-phospho-(1'-sn-glycero-3'-phosphate) + CMP + H(+) [RHEA:12593]
